Organism: Paraphaeosphaeria sporulosa. Proteins placed by automatic annotation (unreviewed entries).

Sub-pathway: (R,R)-butane-2,3-diol from pyruvate
Step 2 of 3: acetolactate decarboxylase (EC 4.1.1.5). Genes: CC84DRAFT_563525 (A0A177CLR4)
  (2S)-2-acetolactate + H(+) = (R)-acetoin + CO2 [RHEA:21580]

Pathway: (R,R)-butane-2,3-diol biosynthesis (polyol metabolism) in Paraphaeosphaeria sporulosa.
